Organism: Bos taurus

Inferred computationally, by protein orthology, from the curated human pathway; names of forms and residue numbers follow that pathway's proteins.

Steps, following the curated links (steps without a link are placed after those that make their inputs):

1. IGFBP4 binds IGF forming IGF:IGFBP4
Inputs: IGF1,2 + IGFBP4
Outputs: IGF:IGFBP4
Location: extracellular region
Where:
  IGF1,2 = any of IGF1, IGF2(25-91)
  IGF:IGFBP4 = complex of IGF1,2, IGFBP4
PMID: 15642270, 7519608, 8781553, 12904166, 17047378, 7689487, 7683646, 12466191, 12379487
Followed by: step 2

2. PAAP-A proteolyzes IGF:IGFBP4
Inputs: IGF:IGFBP4
Outputs: IGF1,2 + IGFBP4(22-156) + IGFBP4(157-237)
Location: extracellular region
Catalyst: PAPPA,PAPPA2, metalloendopeptidase activity (EC 3.4.24.-)
Where:
  PAPPA,PAPPA2 = any of A0A3Q1M7K2, PAPPA2
PMID: 12904166, 17047378, 17249697, 10077652, 12466191, 11158056, 10898936, 12379487, 12241545, 17312271

3. IGFBP2 binds IGF forming IGF:IGFBP2
Inputs: IGFBP2 + IGF1,2
Outputs: IGF:IGFBP2
Location: extracellular region
Where:
  IGF:IGFBP2 = complex of IGFBP2, IGF1,2
PMID: 7519608, 7543116, 10912521, 17047378, 7689487, 11751371, 2479552, 7683646, 12466191, 17985932, 12379487

4. IGFBP6 binds IGF forming IGF:IGFBP6
Inputs: IGF1,2 + A0A3Q1LTP5
Outputs: IGF:IGFBP6
Location: extracellular region
Where:
  IGF:IGFBP6 = complex of IGF1,2, A0A3Q1LTP5
PMID: 10951195, 8781553, 7525263, 17047378, 7689487, 7683646, 12466191, 12379487, 15525596, 15308688

5. IGFBP1 binds IGF forming IGF:IGFBP1
Inputs: IGFBP1 + IGF1,2
Outputs: IGF:IGFBP1
Location: extracellular region
Where:
  IGF:IGFBP1 = complex of IGFBP1, IGF1,2
PMID: 7519608, 8781553, 7543116, 17047378, 9733769, 7689487, 7683646, 12466191, 12379487

6. FAM20C phosphorylates FAM20C substrates
Inputs: FAM20C:FAM20C substrates + 105 ATP
Outputs: 105 ADP + FAM20C:Phosphorylated FAM20C substrates
Location: endoplasmic reticulum lumen
Catalyst: FAM20C:FAM20C substrates, protein serine/threonine kinase activity (active unit: FAM20C) (EC 2.7.11.-)
Positive regulators: FAM20C:FAM20A
Where:
  FAM20C:FAM20C substrates = complex of FAM20C, FAM20C substrates
  FAM20C substrates = any of ADAM10, AFP, AHSG, ALB, AMBN, AMELX, AMTN, ANO8(2-1232), A0A3Q1LEU1, APOA1, APOA2, APOA5, APOB(28-4563), APOE, Homologues of APOL1, APP(18-770), BMP15, BMP4, BPIFB2, C3(23-1663), Homologues of C4A, CALU, CDH2, CHGB, CHRDL1, CKAP4, CP, CSF1, CST3, CCN1, DMP1, DNAJC3, ENAM, FBN1, FGA, FGF23, FN1, FSTL1, FUCA2, F5(29-2224), GAS6, GOLM1, GPC3, A0A3Q1N3Y2, HSP90B1, IGFBP1, IGFBP3, IGFBP4, IGFBP5, IGFBP7, IL6, ITIH2, KNG1(19-644), KTN1, LGALS1, LTBP1, MATN3, MBTPS1, MELTF, MEN1, MEPE, MFGE8, MGAT4A, MIA3, MSLN, MXRA8, NOTUM, NUCB1, P4HB, PDIA6, PENK, PNPLA2, PRKCSH, PROC, PRSS23, A0A3Q1N9Y5, RCN1, SCG2, SCG3, SDC2, SERPINA1, SERPINA10, A0A3Q1NJR8, SERPIND1, SHISA5, A0A3Q1LIS3, SPP1, SPP2, STC2, TF, F6RJ01, TIMP1 (LOC112442231), TMEM132A, TNC, VCAN, VGF, VWA1, WFS1
  Homologues of APOL1 = any of A0A3Q1MB94, A0A3Q1MEX5, A0A3Q1NAS1, A0A3Q1NIX0, LOC510193, APOL3, E1BHJ7, LOC515697, G3N2W6, G3X724
  Homologues of C4A = any of C4A(20-675), F1MVK1
  FAM20C:Phosphorylated FAM20C substrates = complex of FAM20C, FAM20C products
  FAM20C products = any of p-ADAM10, p-AFP, p-AHSG, p-ALB, p-AMBN, phospho-AMELX, p-AMTN, p-ANO8, p-APLP2 homologue A0A3Q1LEU1, phospho-APOA1, phospho-APOA2, phospho-APOA5, phospho-APOB, p-APOE, Homologues of p-APOL1, p-APP, phospho-BMP15, p-BMP4, phospho-BPIFB2, p-C3, Homologues of p-C4A, p-CALU, p-CDH2, p-CHGB, phospho-CHRDL1, phospho-CKAP4, p-CP, p-CSF1, p-CST3, phospho-CCN1, p-DMP1, phospho-DNAJC3, p-ENAM, p-FBN1, p-FGA, phospho-FGF23, p-FN1, phospho-FSTL1, phospho-FUCA2, phospho-F5, p-GAS6, phospho-GOLM1, p-GPC3, p-HRC homologue A0A3Q1N3Y2, p-HSP90B1, phospho-IGFBP1, phospho-IGFBP3, phospho-IGFBP4, phospho-IGFBP5, phospho-IGFBP7, p-IL6, phospho-ITIH2, p-KNG1, p-KTN1, p-LGALS1, phospho-LTBP1, phospho-MATN3, phospho-MBTPS1, p-MELTF, p-MEN1, p-MEPE, phospho-MFGE8, phospho-MGAT4A, p-MIA3, p-MSLN, p-MXRA8, p-NOTUM, p-NUCB1, p-P4HB, phospho-PDIA6, phospho-PENK, phospho-PNPLA2, p-PRKCSH, p-PROC, phospho-PRSS23, p-QSOX1 homologue A0A3Q1N9Y5, p-RCN1, p-SCG2, p-SCG3, p-SDC2, phospho-SERPINA1, phospho-SERPINA10, p-SERPINC1 homologue A0A3Q1NJR8, phospho-SERPIND1, phospho-SHISA5, p-SPARCL1 homologue A0A3Q1LIS3, p-SPP1, p-SPP2, p-STC2, p-TF, p-TGOLN2 homologue F6RJ01, p-TIMP1 (LOC112442231), phospho-TMEM132A, p-TNC, p-VCAN, p-VGF, p-VWA1, p-WFS1
  p-ADAM10: with phosphorylated residue
  p-AFP: with phosphorylated residue
  p-AHSG: with phosphorylated residue
  p-ALB: with phosphorylated residue
  p-AMBN: with phosphorylated residue
  phospho-AMELX: with phosphorylated residue
  p-AMTN: with phosphorylated residue
  p-ANO8: with phosphorylated residue
  p-APLP2 homologue A0A3Q1LEU1: with phosphorylated residue
  phospho-APOA1: with phosphorylated residue
  phospho-APOA2: with phosphorylated residue
  phospho-APOA5: with phosphorylated residue
  phospho-APOB: with phosphorylated residue
  p-APOE: with phosphorylated residue
  Homologues of p-APOL1 = any of p-APOL1 homologue A0A3Q1MB94, p-APOL1 homologue A0A3Q1MEX5, p-APOL1 homologue A0A3Q1NAS1, p-APOL1 homologue A0A3Q1NIX0, phospho-LOC510193, phospho-APOL3, p-APOL1 homologue E1BHJ7, phospho-LOC515697, p-APOL1 homologue G3N2W6, p-APOL1 homologue G3X724
  p-APOL1 homologue A0A3Q1MB94: with phosphorylated residue
  p-APOL1 homologue A0A3Q1MEX5: with phosphorylated residue
  p-APOL1 homologue A0A3Q1NAS1: with phosphorylated residue
  p-APOL1 homologue A0A3Q1NIX0: with phosphorylated residue
  phospho-LOC510193: with phosphorylated residue
  phospho-APOL3: with phosphorylated residue
  p-APOL1 homologue E1BHJ7: with phosphorylated residue
  phospho-LOC515697: with phosphorylated residue
  p-APOL1 homologue G3N2W6: with phosphorylated residue
  p-APOL1 homologue G3X724: with phosphorylated residue
  p-APP: with phosphorylated residue
  phospho-BMP15: with phosphorylated residue
  p-BMP4: with phosphorylated residue
  phospho-BPIFB2: with phosphorylated residue
  p-C3: with phosphorylated residue
  Homologues of p-C4A = any of p-C4A, p-C4A homologue F1MVK1
  p-C4A: with phosphorylated residue
  p-C4A homologue F1MVK1: with phosphorylated residue
  p-CALU: with phosphorylated residue
  p-CDH2: with phosphorylated residue
  p-CHGB: with phosphorylated residue
  phospho-CHRDL1: with phosphorylated residue
  phospho-CKAP4: with phosphorylated residue
  p-CP: with phosphorylated residue
  p-CSF1: with phosphorylated residue
  p-CST3: with phosphorylated residue
  phospho-CCN1: with phosphorylated residue
  p-DMP1: with phosphorylated residue
  phospho-DNAJC3: with phosphorylated residue
  p-ENAM: with phosphorylated residue
  p-FBN1: with phosphorylated residue
  p-FGA: with phosphorylated residue
  phospho-FGF23: with phosphorylated residue
  p-FN1: with phosphorylated residue
  phospho-FSTL1: with phosphorylated residue
  phospho-FUCA2: with phosphorylated residue
  phospho-F5: with phosphorylated residue
  p-GAS6: with phosphorylated residue
  phospho-GOLM1: with phosphorylated residue
  p-GPC3: with phosphorylated residue
  p-HRC homologue A0A3Q1N3Y2: with phosphorylated residue
  p-HSP90B1: with phosphorylated residue
  phospho-IGFBP1: with phosphorylated residue
  phospho-IGFBP3: with phosphorylated residue
  phospho-IGFBP4: with phosphorylated residue
  phospho-IGFBP5: with phosphorylated residue
  phospho-IGFBP7: with phosphorylated residue
  p-IL6: with phosphorylated residue
  phospho-ITIH2: with phosphorylated residue
  p-KNG1: with phosphorylated residue
  p-KTN1: with phosphorylated residue
  p-LGALS1: with phosphorylated residue
  phospho-LTBP1: with phosphorylated residue
  phospho-MATN3: with phosphorylated residue
  phospho-MBTPS1: with phosphorylated residue
  p-MELTF: with phosphorylated residue
  p-MEN1: with phosphorylated residue
  p-MEPE: with phosphorylated residue
  phospho-MFGE8: with phosphorylated residue
  phospho-MGAT4A: with phosphorylated residue
  p-MIA3: with phosphorylated residue
  p-MSLN: with phosphorylated residue
  p-MXRA8: with phosphorylated residue
  p-NOTUM: with phosphorylated residue
  p-NUCB1: with phosphorylated residue
  p-P4HB: with phosphorylated residue
  phospho-PDIA6: with phosphorylated residue
  phospho-PENK: with phosphorylated residue
  phospho-PNPLA2: with phosphorylated residue
  p-PRKCSH: with phosphorylated residue
  p-PROC: with phosphorylated residue
  phospho-PRSS23: with phosphorylated residue
  p-QSOX1 homologue A0A3Q1N9Y5: with phosphorylated residue
  p-RCN1: with phosphorylated residue
  p-SCG2: with phosphorylated residue
  p-SCG3: with phosphorylated residue
  p-SDC2: with phosphorylated residue
  phospho-SERPINA1: with phosphorylated residue
  phospho-SERPINA10: with phosphorylated residue
  p-SERPINC1 homologue A0A3Q1NJR8: with phosphorylated residue
  phospho-SERPIND1: with phosphorylated residue
  phospho-SHISA5: with phosphorylated residue
  p-SPARCL1 homologue A0A3Q1LIS3: with phosphorylated residue
  p-SPP1: with phosphorylated residue
  p-SPP2: with phosphorylated residue
  p-STC2: with phosphorylated residue
  p-TF: with phosphorylated residue
  p-TGOLN2 homologue F6RJ01: with phosphorylated residue
  p-TIMP1 (LOC112442231): with phosphorylated residue
  phospho-TMEM132A: with phosphorylated residue
  p-TNC: with phosphorylated residue
  p-VCAN: with phosphorylated residue
  p-VGF: with phosphorylated residue
  p-VWA1: with phosphorylated residue
  p-WFS1: with phosphorylated residue
  FAM20C:FAM20A = complex of FAM20C, FAM20A
PMID: 22582013, 26091039, 25789606

Participating genes (116): A0A3Q1LEU1, A0A3Q1LIS3, A0A3Q1LTP5, A0A3Q1M7K2, A0A3Q1MB94, A0A3Q1MEX5, A0A3Q1N3Y2, A0A3Q1N9Y5, A0A3Q1NAS1, A0A3Q1NIX0, A0A3Q1NJR8, ADAM10, AFP, AHSG, ALB, AMBN, AMELX, AMTN, ANO8, APOA1, APOA2, APOA5, APOB, APOE, APOL3, APP, BMP15, BMP4, BPIFB2, C3, C4A, CALU, CCN1, CDH2, CHGB, CHRDL1, CKAP4, CP, CSF1, CST3, DMP1, DNAJC3, E1BHJ7, ENAM, F1MVK1, F5, F6RJ01, FAM20A, FAM20C, FBN1, FGA, FGF23, FN1, FSTL1, FUCA2, G3N2W6, G3X724, GAS6, GOLM1, GPC3, HSP90B1, IGF1, IGF2, IGFBP1, IGFBP2, IGFBP3, IGFBP4, IGFBP5, IGFBP7, IL6, ITIH2, KNG1, KTN1, LGALS1, LOC112442231, LOC510193, LOC515697, LTBP1, MATN3, MBTPS1, MELTF, MEN1, MEPE, MFGE8, MGAT4A, MIA3, MSLN, MXRA8, NOTUM, NUCB1, P4HB, PAPPA2, PDIA6, PENK, PNPLA2, PRKCSH, PROC, PRSS23, RCN1, SCG2, SCG3, SDC2, SERPINA1, SERPINA10, SERPIND1, SHISA5, SPP1, SPP2, STC2, TF, TMEM132A, TNC, VCAN, VGF, VWA1, WFS1

These steps make up the pathway: Regulation of IGF Activity by IGFBP
Reactome R-BTA-381426

Parent pathway: Metabolism of proteins

PMID: 12904166, 17047378, 11606061, 11751371, 12466191, 12379487